Methane metabolism in unclassified Clostridiales Family XIII. Incertae Sedis (metagenomic species pangenome msp_0472)
Subsystem of Gut microbiome atlas model msp_0472, a genome-scale metabolic model of unclassified Clostridiales Family XIII. Incertae Sedis (metagenomic species pangenome msp_0472). It holds 5 reactions.
The model file names no subsystems; reactions are grouped by the subsystem or pathway that their identifiers have in BiGG, VMH, KEGG or MetaCyc, so a group may be only a fragment of its pathway.

reaction | equation | compartment | EC | gene rule | PMID
rxn07849 | H2O + Formylmethanofuran ⇌ Formate + Methanofuran | cytosol | 1.2.99.5 | - | -
Formate:NADP+ oxidoreductase | NADP + Formate → NADPH + CO2 | cytosol | 1.2.1.43 | - | -
ATP:D-fructose-6-phosphate 1-phosphotransferase | ATP + D-fructose-6-phosphate → ADP + D-fructose-1,6-bisphosphate | cytosol | 2.7.1.11 | - | -
D-Fructose-1,6-bisphosphate 1-phosphohydrolase | H2O + D-fructose-1,6-bisphosphate → Phosphate + H+ + D-fructose-6-phosphate | cytosol | 3.1.3.11 | - | -
D-Fructose-1,6-bisphosphate D-glyceraldehyde-3-phosphate-lyase | D-fructose-1,6-bisphosphate ⇌ Glycerone-phosphate + Glyceraldehyde3-phosphate | cytosol | 4.1.2.13 | - | -